Menaquinone biosynthesis in Halomonas binhaiensis

Class: Quinol/quinone metabolism. Proteins placed by automatic annotation (unreviewed entries).

Sub-pathway: menaquinol from 1,4-dihydroxy-2-naphthoate
Step 2 of 2: demethylmenaquinone methyltransferase (EC 2.1.1.163); 2-methoxy-6-polyprenyl-1,4-benzoquinol methylase (EC 2.1.1.201). Genes: ubiE (E4T21_03140, A0A5C1NDC9)
  a 2-demethylmenaquinol + S-adenosyl-L-methionine = a menaquinol + S-adenosyl-L-homocysteine + H(+) [RHEA:42640]
  a 2-methoxy-6-(all-trans-polyprenyl)benzene-1,4-diol + S-adenosyl-L-methionine = a 5-methoxy-2-methyl-3-(all-trans-polyprenyl)benzene-1,4-diol + S-adenosyl-L-homocysteine + H(+) [RHEA:28286]
